# Folate biosynthesis - Victivallales bacterium CCUG 44730
KEGG pathway vbc00790
Organism: Victivallales bacterium CCUG 44730 (Prokaryotes > Bacteria > Lentisphaerota > unclassified Victivallales)
Genes are placed on KEGG's reference pathway by orthology. The organism may not use every step.
Class: Metabolism > Metabolism of cofactors and vitamins

[PreQ1 biosynthesis, GTP => 7-Aminomethyl-7-deazaguanine (module M00988, complete in this genome)]
1) GTP => Formamidopyrimidine nucleoside triphosphate. GTP + H2O <=> Formamidopyrimidine nucleoside triphosphate (R00428, EC 3.5.4.16). Catalysed by GTP cyclohydrolase IA: folE (C5Q97_03935).
2) Formamidopyrimidine nucleoside triphosphate => 2,5-Diaminopyrimidine nucleoside triphosphate. Formamidopyrimidine nucleoside triphosphate + H2O <=> 2,5-Diaminopyrimidine nucleoside triphosphate + Formate (R05046, EC 3.5.4.16). Catalysed by GTP cyclohydrolase IA: folE.
3) 2,5-Diaminopyrimidine nucleoside triphosphate <=> 2,5-Diamino-6-(5'-triphosphoryl-3',4'-trihydroxy-2'-oxopentyl)-amino-4-oxopyrimidine (R05048, EC 3.5.4.16). Catalysed by GTP cyclohydrolase IA: folE.
4) 2,5-Diamino-6-(5'-triphosphoryl-3',4'-trihydroxy-2'-oxopentyl)-amino-4-oxopyrimidine => 7,8-Dihydroneopterin 3'-triphosphate. 7,8-Dihydroneopterin 3'-triphosphate + H2O <=> 2,5-Diamino-6-(5'-triphosphoryl-3',4'-trihydroxy-2'-oxopentyl)-amino-4-oxopyrimidine (R04639, EC 3.5.4.16). Catalysed by GTP cyclohydrolase IA: folE.
5) 7,8-Dihydroneopterin 3'-triphosphate => 6-Carboxy-5,6,7,8-tetrahydropterin. 7,8-Dihydroneopterin 3'-triphosphate + H2O <=> 6-Carboxy-5,6,7,8-tetrahydropterin + Acetaldehyde + Triphosphate (R09959, EC 4.1.2.50). Catalysed by 6-pyruvoyltetrahydropterin/6-carboxytetrahydropterin synthase: queD (C5Q97_07445).
6) 6-Carboxy-5,6,7,8-tetrahydropterin => 7-Carboxy-7-carbaguanine. 6-Carboxy-5,6,7,8-tetrahydropterin <=> 7-Carboxy-7-carbaguanine + Ammonia (R10002, EC 4.3.99.3). Catalysed by 7-carboxy-7-deazaguanine synthase: C5Q97_07450.
7) 7-Carboxy-7-carbaguanine => 7-Cyano-7-carbaguanine. 2 ATP + Ammonia + 7-Carboxy-7-carbaguanine <=> 2 AMP + 2 Diphosphate + 7-Cyano-7-carbaguanine (R09978, EC 6.3.4.20). Catalysed by 7-cyano-7-deazaguanine synthase: queC (C5Q97_15850).
8) 7-Cyano-7-carbaguanine => 7-Aminomethyl-7-carbaguanine. 7-Aminomethyl-7-carbaguanine + 2 NADP+ <=> 7-Cyano-7-carbaguanine + 2 NADPH + 2 H+ (R07605, EC 1.7.1.13). Catalysed by 7-cyano-7-deazaguanine reductase: C5Q97_08205.

[Tetrahydrofolate biosynthesis, GTP => THF (module M00126, partly present)]
1) GTP => Formamidopyrimidine nucleoside triphosphate. Reaction R00428 (folE), as in step 1 of module M00988.
2) Formamidopyrimidine nucleoside triphosphate => 2,5-Diaminopyrimidine nucleoside triphosphate. Reaction R05046 (folE), as in step 2 of module M00988.
3) 2,5-Diaminopyrimidine nucleoside triphosphate => 2,5-Diamino-6-(5'-triphosphoryl-3',4'-trihydroxy-2'-oxopentyl)-amino-4-oxopyrimidine. Reaction R05048 (folE), as in step 3 of module M00988.
4) 2,5-Diamino-6-(5'-triphosphoryl-3',4'-trihydroxy-2'-oxopentyl)-amino-4-oxopyrimidine => 7,8-Dihydroneopterin 3'-triphosphate. Reaction R04639 (folE), as in step 4 of module M00988.
5) 7,8-Dihydroneopterin 3'-triphosphate => Dihydroneopterin phosphate. Reaction R04638. No gene is listed for this step.
6) Dihydroneopterin phosphate => 7,8-Dihydroneopterin. Reaction R04621. No gene is listed for this step.
* Alternative to steps 5-6: 7,8-Dihydroneopterin 3'-triphosphate => 7,8-Dihydroneopterin. 7,8-Dihydroneopterin 3'-triphosphate + 3 H2O <=> 7,8-Dihydroneopterin + 3 Orthophosphate (R04620, EC 3.1.3.1). Catalysed by alkaline phosphatase: C5Q97_15055, C5Q97_05120, C5Q97_11795.
7) 7,8-Dihydroneopterin => 6-(Hydroxymethyl)-7,8-dihydropterin. 7,8-Dihydroneopterin <=> Glycolaldehyde + 6-(Hydroxymethyl)-7,8-dihydropterin (R03504, EC 4.1.2.25). Catalysed by 7,8-dihydroneopterin aldolase/epimerase/oxygenase: folB (C5Q97_09425).
8) 6-(Hydroxymethyl)-7,8-dihydropterin => 6-Hydroxymethyl-7,8-dihydropterin diphosphate. ATP + 6-(Hydroxymethyl)-7,8-dihydropterin <=> AMP + 6-Hydroxymethyl-7,8-dihydropterin diphosphate (R03503, EC 2.7.6.3). Catalysed by 2-amino-4-hydroxy-6-hydroxymethyldihydropteridine diphosphokinase: folK (C5Q97_12515).
9) From the product of step 7: 6-(Hydroxymethyl)-7,8-dihydropterin => Dihydropteroate. 6-(Hydroxymethyl)-7,8-dihydropterin + 4-Aminobenzoate <=> Dihydropteroate + H2O (R03066, EC 2.5.1.15). Catalysed by dihydropteroate synthase: folP (C5Q97_09800); dihydropteroate synthase type 2: C5Q97_04130.
10) From the product of step 8: 6-Hydroxymethyl-7,8-dihydropterin diphosphate => Dihydropteroate. 6-Hydroxymethyl-7,8-dihydropterin diphosphate + 4-Aminobenzoate <=> Diphosphate + Dihydropteroate (R03067, EC 2.5.1.15). Catalysed by dihydropteroate synthase: folP; dihydropteroate synthase type 2: C5Q97_04130.
11) Dihydropteroate => Dihydrofolate. ATP + Dihydropteroate + L-Glutamate <=> ADP + Orthophosphate + Dihydrofolate (R02237, EC 6.3.2.12, 6.3.2.17). Catalysed by dihydrofolate synthase / folylpolyglutamate synthase: C5Q97_14970.
12) Dihydrofolate <=> Tetrahydrofolate. Reaction R00936 or R00939. No gene is listed for this step.

[Further reactions]
* GTP => 2,5-Diamino-6-(5-phospho-D-ribosylamino)pyrimidin-4(3H)-one. GTP + 4 H2O <=> Formate + 2,5-Diamino-6-(5-phospho-D-ribosylamino)pyrimidin-4(3H)-one + 2 Orthophosphate (R00425, EC 3.5.4.25). Catalysed by 3,4-dihydroxy 2-butanone 4-phosphate synthase / GTP cyclohydrolase II: C5Q97_17455, ribB (C5Q97_08455).
* 7,8-Dihydroneopterin 3'-triphosphate => 6-Pyruvoyltetrahydropterin. 7,8-Dihydroneopterin 3'-triphosphate <=> 6-Pyruvoyltetrahydropterin + Triphosphate (R04286, EC 4.2.3.12). Catalysed by 6-pyruvoyltetrahydropterin/6-carboxytetrahydropterin synthase: queD.
* 7,8-Dihydroneopterin => 7,8-Dihydroxanthopterin. 7,8-Dihydroneopterin + Oxygen <=> 7,8-Dihydroxanthopterin + Formate + Glycolaldehyde (R11037, EC 1.13.11.81). Catalysed by 7,8-dihydroneopterin aldolase/epimerase/oxygenase: folB.
* 7,8-Dihydroneopterin <=> 7,8-Dihydromonapterin (R11073, EC 5.1.99.8). Catalysed by 7,8-dihydroneopterin aldolase/epimerase/oxygenase: folB.
* Tetrahydrofolate <=> THF-L-glutamate. ATP + Tetrahydrofolate + L-Glutamate <=> ADP + Orthophosphate + THF-L-glutamate (R00942, EC 6.3.2.17). Catalysed by dihydrofolate synthase / folylpolyglutamate synthase: C5Q97_14970.
* THF-polyglutamate <=> THF-polyglutamate. ATP + THF-polyglutamate(n) + L-Glutamate <=> ADP + Orthophosphate + THF-polyglutamate(n+1) (R04241, EC 6.3.2.17). Catalysed by dihydrofolate synthase / folylpolyglutamate synthase: C5Q97_14970.

[Modules complete in this genome]
* PreQ1 biosynthesis, GTP => 7-Aminomethyl-7-deazaguanine (M00988)
